Lipopolysaccharide Biosynthesis / Recycling in Lentibacter algarum DSM 24677
Subsystem of EMBL GEMs Lentibacter algarum DSM 24677, a genome-scale metabolic model of Lentibacter algarum DSM 24677. It holds 15 reactions and 10 genes.
The model file names no subsystems; reactions are grouped by the subsystem or pathway that their identifiers have in BiGG, VMH, KEGG or MetaCyc, so a group may be only a fragment of its pathway.

- D-Arabinose 5-phosphate + H2O + Phosphoenolpyruvate => 3-Deoxy-D-manno-octulosonate 8-phosphate + Phosphate in the cytosol. 3-deoxy -D-manno-octulosonic -acid 8-phosphate synthase (EC 2.5.1.55), encoded by WP_089893479.1.
- H2O + 3-Deoxy-D-manno-octulosonate 8-phosphate => 3-Deoxy-D-manno-2-octulosonate + Phosphate in the cytosol. 3-deoxy-manno-octulosonate-8-phosphatase (EC 3.1.3.45), no gene assigned.
- CTP + 3-Deoxy-D-manno-2-octulosonate => CMP-3-deoxy-D-manno-octulosonate + Diphosphate in the cytosol. 3-deoxy-manno-octulosonate cytidylyltransferase (EC 2.7.7.38), encoded by WP_089893476.1.
- CMP-3-deoxy-D-manno-octulosonate + 2,3,2'3'-Tetrakis(beta-hydroxymyristoyl)-D-glucosaminyl-1,6-beta-D-glucosamine 1,4'-bisphosphate => CMP + H+ + KDO-lipid IV(A) in the cytosol. 3-deoxy-D-manno-octulosonic acid transferase (EC 2.4.99.12), encoded by WP_089888291.1 or DSM117340_RS14470 [WP_089893272_1].
- CMP-3-deoxy-D-manno-octulosonate + KDO-lipid IV(A) => CMP + H+ + KDO(2)-lipid IV(A) in the cytosol. 3-deoxy-D-manno-octulosonic acid transferase (EC 2.4.99.13), encoded by WP_089888291.1 or DSM117340_RS14470 [WP_089893272_1].
- Undecaprenyl phosphate + UDPgalactose => UMP + Undecaprenyl-diphosphate-galactose in the cytosol. Galactosyltransferase LPS O antigen biosynthesis, no gene assigned.
- DTDP-L-rhamnose + Undecaprenyl-diphosphate-galactose => DTDP + H+ + Undecaprenyl-diphosphate-galactose-rhamnose in the cytosol. Rhamnosyl transferase LPS O antigen biosynthesis, no gene assigned.
- GDP-D-mannose + Undecaprenyl-diphosphate-galactose-rhamnose => GDP + H+ + Undecaprenyl-diphosphate-galactose-rhamnose-mannose in the cytosol. Mannosyl transferase LPS O antigen biosynthesis, no gene assigned.
- Undecaprenyl-diphosphate-galactose-rhamnose-mannose + CDP-abequose => CDP + H+ + Undecaprenyl diphosphate galactose-rhamnose-mannose-abequose in the cytosol. Abequosyl transferase LPS O antigen biosynthesis, no gene assigned.
- (R)-3-Hydroxytetradecanoyl-[acyl-carrier protein] + UDP-N-acetyl-D-glucosamine <=> Acyl carrier protein + UDP-3-O-(3-hydroxytetradecanoyl)-N-acetylglucosamine in the cytosol. UDP-N-acetylglucosamine acyltransferase (EC 2.3.1.129), encoded by lpxA [WP_089890824_1] or (DSM117340_RS08120 [WP_089890617_1] and lpxA [WP_089890824_1]).
- H2O + UDP-3-O-(3-hydroxytetradecanoyl)-N-acetylglucosamine => Acetate + UDP-3-O-(3-hydroxytetradecanoyl)-D-glucosamine in the cytosol. UDP-3-O-acetylglucosamine deacetylase (EC 3.5.1.108), encoded by WP_089889975.1.
- (R)-3-Hydroxytetradecanoyl-[acyl-carrier protein] + UDP-3-O-(3-hydroxytetradecanoyl)-D-glucosamine => Acyl carrier protein + H+ + UDP-2,3-bis(3-hydroxytetradecanoyl)glucosamine in the cytosol. UDP-3-O-(3-hydroxymyristoyl)glucosamine acyltransferase (EC 2.3.1.191), encoded by DSM117340_RS07290 [WP_089891033_1].
- 2,3-Bis(3-hydroxytetradecanoyl)-beta-D-glucosaminyl 1-phosphate + UDP-2,3-bis(3-hydroxytetradecanoyl)glucosamine => H+ + Lipid A Disaccharide + UDP in the cytosol. Lipid A disaccaride synthase (EC 2.4.1.182), encoded by lpxB [WP_089890831_1].
- ATP + Lipid A Disaccharide => ADP + H+ + 2,3,2'3'-Tetrakis(beta-hydroxymyristoyl)-D-glucosaminyl-1,6-beta-D-glucosamine 1,4'-bisphosphate in the cytosol. Tetraacyldisaccharide 4'kinase (EC 2.7.1.130), encoded by WP_089893277.1.
- H2O + UDP-2,3-bis(3-hydroxytetradecanoyl)glucosamine => 2 H+ + 2,3-Bis(3-hydroxytetradecanoyl)-beta-D-glucosaminyl 1-phosphate + UMP in the cytosol. UDP-sugar hydrolase (EC 3.6.1.54), no gene assigned.